Flagellar assembly - Fluviibacter phosphoraccumulans
KEGG pathway fpho02040
Organism: Fluviibacter phosphoraccumulans (Prokaryotes > Bacteria > Betaproteobacteria > Fluviibacter)
Derived from the reference map by orthology, which does not show that the pathway is active here.
Only part of this genome's gene assignments is listed here.
Class: Cellular Processes > Cell motility

Genes
  rpoD (SHINM1_001090): RNA polymerase primary sigma factor [K03086]
  rpoN_2 (SHINM1_020690): RNA polymerase sigma-54 factor [K03092]
